Regulon: LOC103332157 targets
Species: Prunus mume
Database: PlantRegMap
Product: homeobox-leucine zipper protein ATHB-12-like
Method: promoter scan with the factor's binding motif, no further support

Genes with the motif in their promoter (276):
LOC103326119, LOC103337883, LOC103344027, LOC103319216, LOC103319319, LOC103334827, LOC103320261, LOC103324566, LOC103341514, LOC103339313, LOC103340253, LOC103336641, LOC103319322, LOC103332208, LOC103342029, LOC103321066, LOC103320392, LOC103330277, LOC103328604, LOC103338077, LOC103319239, LOC103340211, LOC103334659, LOC103329881, LOC103319104,
LOC103332291, LOC103344001, LOC103324380, LOC103335526, LOC103343177, LOC103324825, LOC103341260, LOC103326503, LOC103322879, LOC103337146, LOC103335985, LOC103343890, LOC107880124, LOC103323617, LOC103336698, LOC103327008, LOC103333822, LOC103324390, LOC107880294, LOC103339718, LOC103320571, LOC103323659, LOC103339221, LOC103321828, LOC103330896,
LOC103328723, LOC103334032, LOC103322719, LOC103342709, LOC103325335, LOC103325690, LOC103333435, LOC103341267, LOC103344679, LOC103333246, LOC103341464, LOC103320381, LOC103342722, LOC103334984, LOC103341729, LOC103330437, LOC103329597, LOC103333541, LOC103333607, LOC103333391, LOC103332007, LOC107881417, LOC103319030, LOC103340336, LOC103332920,
LOC103330909, LOC103338036, LOC103341148, LOC103339734, LOC103323294, LOC107880109, LOC103335740, LOC103323708, LOC103332542, LOC103329316, LOC103338973, LOC103326188, LOC103322514, LOC103332867, LOC103341531, LOC103319611, LOC103320398, LOC103343647, LOC103332301, LOC103327726, LOC103343285, LOC107880804, LOC103329398, LOC103341073, LOC103324462,
LOC103327005, LOC103330710, LOC103326810, LOC103334053, LOC103340878, LOC107880684, LOC103320232, LOC103336167, LOC103326951, LOC103337083, LOC103323275, LOC103320404, LOC107881670, LOC103320125, LOC103320662, LOC103332594, LOC103342640, LOC103326532, LOC103335721, LOC103325208, LOC103331161, LOC103328617, LOC103330468, LOC103338363, LOC103329792,
LOC103339939, LOC103343958, LOC103325858, LOC103320743, LOC103341560, LOC103319678, LOC103340256, LOC103341974, LOC107880734, LOC103341116, LOC103324792, LOC103326075, LOC103340418, LOC103332373, LOC103328776, LOC103329309, LOC103329359, LOC103340718, LOC103319885, LOC103325640, LOC103341145, LOC103332621, LOC103331970, LOC103340652, LOC103319006,
LOC103338482, LOC103331352, LOC107880806, LOC103336635, LOC103321088, LOC107880404, LOC103334743, LOC103326982, LOC103329374, LOC103332863, LOC103324015, LOC103327638, LOC103334970, LOC107881935, LOC103340781, LOC103319983, LOC103340904, LOC107882036, LOC103322980, LOC103342441, LOC103320944, LOC103331938, LOC103329894, LOC103329915, LOC103332534,
LOC103324701, LOC103321319, LOC103323042, LOC103328424, LOC103330435, LOC107881120, LOC103321215, LOC103320234, LOC103322160, LOC103332119, LOC103322193, LOC103330120, LOC103329184, LOC103329251, LOC103342585, LOC103324102, LOC103330090, LOC103340279, LOC103332092, LOC103340569, LOC103338134, LOC103338298, LOC103329550, LOC103323171, LOC107881796,
LOC103329707, LOC103344245, LOC103332982, LOC103338026, LOC103331063, LOC103333828, LOC103340558, LOC103320773, LOC103333153, LOC103336353, LOC103340439, LOC103325965, LOC103322880, LOC103329371, LOC107880754, LOC103319543, LOC103342650, LOC103334443, LOC103320336, LOC103338401, LOC103325283, LOC103334428, LOC103322741, LOC103341675, LOC103344612,
LOC103332543, LOC103326630, LOC103334670, LOC103324416, LOC103329450, LOC103344301, LOC103318627, LOC103334196, LOC107881598, LOC103330139, LOC107880158, LOC103332923, LOC103336175, LOC103328098, LOC103342914, LOC103319290, LOC107880940, LOC103334947, LOC103321341, LOC103321152, LOC103338494, LOC103341424, LOC103325667, LOC103319606, LOC103326638,
LOC103341852, LOC103326260, LOC103325871, LOC103340867, LOC103341417, LOC103336642, LOC103324098, LOC103329055, LOC103328186, LOC103341173, LOC103323358, LOC103318691, LOC103322105, LOC103323701, LOC103325796, LOC103336704, LOC107880376, LOC103318659, LOC103341977, LOC103321194, LOC103319541, LOC107881589, LOC107881392, LOC103335093, LOC107880242,
LOC103321742
